2742142.6 (emmamglass/ProbioticsAndWomensHealth): D-Arginine and D-ornithine metabolism
Organism: Staphylococcus singaporensis
3 reactions and 2 genes.
The model file names no subsystems; reactions are grouped by the subsystem or pathway that their identifiers have in BiGG, VMH, KEGG or MetaCyc, so a group may be only a fragment of its pathway.
Gene identifiers with a prefix, such as suh:SAMSHR1132_20100, appear to be sequence matches in KEGG and can belong to other species.

- Ornithine <-> D-Ornithine in the cytosol. Ornithine Racemase (EC 5.1.1.10, 5.1.1.12, 5.1.1.9), encoded by suh:SAMSHR1132_20100.
- D-Ornithine + 2-Oxo acid <-> 2-Oxo-5-aminovalerate + D-Amino acid in the cytosol. D-Ornithine:2-oxoglutarate aminotransferase (EC 2.6.1.21), encoded by suh:SAMSHR1132_16000.
- D-Arginine + 2-Oxo acid <-> 2-Oxo-5-guanidinopentanoate + D-Amino acid in the cytosol. D-Arginine:2-oxoglutarate aminotransferase (EC 2.6.1.21), encoded by suh:SAMSHR1132_16000.

Genes: suh:SAMSHR1132_20100, suh:SAMSHR1132_16000